Organism: Solanum tuberosum
Source: MapMan bin assignment (Mercator4 v7, UniTato)

Genes assigned to this bin (3):
- Soltu.DM.11G016930
- Soltu.DM.05G006310
- Soltu.DM.11G026120

MapMan bin: 12 > 1 > 6 > 7 > 1
Identifier: 12.1.6.7.1
Parent bin: Cell division > DNA replication > organelle machinery > DNA recombination
